O-Antigen nucleotide sugar biosynthesis - Chryseobacterium oranimense
KEGG pathway cora00541
Organism: Chryseobacterium oranimense (Prokaryotes > Bacteria > Bacteroidota > Chryseobacterium)
Projected from a reference pathway through KEGG orthologs, so not all of it need apply to this organism.
Class: Metabolism > Glycan biosynthesis and metabolism

CMP-KDO biosynthesis, ribulose-5P => CMP-KDO (module M00063, complete in this genome)
Step 1: D-Ribulose 5-phosphate <=> D-Arabinose 5-phosphate. D-Arabinose 5-phosphate <=> D-Ribulose 5-phosphate (R01530, EC 5.3.1.13). Catalysed by arabinose-5-phosphate isomerase: N0B40_04690.
Step 2: D-Arabinose 5-phosphate => 3-Deoxy-D-manno-octulosonate 8-phosphate. 3-Deoxy-D-manno-octulosonate 8-phosphate + Orthophosphate <=> Phosphoenolpyruvate + D-Arabinose 5-phosphate + H2O (R03254, EC 2.5.1.55). Catalysed by 2-dehydro-3-deoxyphosphooctonate aldolase (KDO 8-P synthase): kdsA (N0B40_05550).
Step 3: 3-Deoxy-D-manno-octulosonate 8-phosphate => 3-Deoxy-D-manno-octulosonate. 3-Deoxy-D-manno-octulosonate 8-phosphate + H2O <=> 3-Deoxy-D-manno-octulosonate + Orthophosphate (R03350, EC 3.1.3.45). Catalysed by 3-deoxy-D-manno-octulosonate 8-phosphate phosphatase (KDO 8-P phosphatase): N0B40_16010.
Step 4: 3-Deoxy-D-manno-octulosonate => CMP-3-deoxy-D-manno-octulosonate. CTP + 3-Deoxy-D-manno-octulosonate <=> Diphosphate + CMP-3-deoxy-D-manno-octulosonate (R03351, EC 2.7.7.38). Catalysed by 3-deoxy-manno-octulosonate cytidylyltransferase (CMP-KDO synthetase): kdsB (N0B40_05450).

dTDP-L-Rha biosynthesis, Glc-1P => dTDP-L-Rha (module M00793, complete in this genome)
Step 1: D-Glucose 1-phosphate => dTDP-glucose. dTTP + D-Glucose 1-phosphate <=> Diphosphate + dTDP-glucose (R02328, EC 2.7.7.24). Catalysed by glucose-1-phosphate thymidylyltransferase: N0B40_12960, rfbA (N0B40_13940).
Step 2: dTDP-glucose => dTDP-4-oxo-6-deoxy-D-glucose. dTDP-glucose <=> dTDP-4-oxo-6-deoxy-D-glucose + H2O (R06513, EC 4.2.1.46). Catalysed by dTDP-glucose 4,6-dehydratase: rfbB (N0B40_13935).
Step 3: dTDP-4-oxo-6-deoxy-D-glucose <=> dTDP-4-dehydro-beta-L-rhamnose (R06514, EC 5.1.3.13). Catalysed by dTDP-4-dehydrorhamnose 3,5-epimerase: rfbC (N0B40_00680).
Step 4: dTDP-4-dehydro-beta-L-rhamnose => dTDP-L-rhamnose. dTDP-L-rhamnose + NADP+ <=> dTDP-4-dehydro-beta-L-rhamnose + NADPH + H+ (R02777, EC 1.1.1.133). Catalysed by dTDP-4-dehydrorhamnose reductase: rfbD (N0B40_17665).

UDP-L-FucNAc biosynthesis, UDP-GlcNAc => UDP-L-FucNAc (module M00923, complete in this genome)
Step 1: UDP-N-acetyl-alpha-D-glucosamine => UDP-2-acetamido-2,6-dideoxy-beta-L-arabino-hexos-4-ulose. UDP-N-acetyl-alpha-D-glucosamine <=> UDP-2-acetamido-2,6-dideoxy-beta-L-arabino-hexos-4-ulose + H2O (R09697, EC 4.2.1.115). Catalysed by UDP-N-acetylglucosamine 4,6-dehydratase: N0B40_00640.
Step 2: UDP-2-acetamido-2,6-dideoxy-beta-L-arabino-hexos-4-ulose <=> UDP-2-acetamido-2,6-dideoxy-beta-L-lyxo-4-hexulose (R12553, EC 1.1.1.367). Catalysed by UDP-2-acetamido-2,6-beta-L-arabino-hexul-4-ose reductase: N0B40_00650.
Step 3: UDP-2-acetamido-2,6-dideoxy-beta-L-lyxo-4-hexulose => UDP-2-acetamido-2,6-dideoxy-beta-L-talose. UDP-2-acetamido-2,6-dideoxy-beta-L-lyxo-4-hexulose + NADPH + H+ <=> UDP-2-acetamido-2,6-dideoxy-beta-L-talose + NADP+ (R12552, EC 1.1.1.367). Catalysed by UDP-2-acetamido-2,6-beta-L-arabino-hexul-4-ose reductase: N0B40_00650.
Step 4: UDP-2-acetamido-2,6-dideoxy-beta-L-talose <=> UDP-N-acetyl-beta-L-fucosamine (R10676, EC 5.1.3.28). Catalysed by UDP-N-acetyl-L-fucosamine synthase: wecB (N0B40_00660).

UDP-GalNAcA biosynthesis, UDP-GlcNAc => UDP-GalNAcA (module M01036, complete in this genome)
Step 1: UDP-N-acetyl-alpha-D-glucosamine => UDP-N-acetyl-2-amino-2-deoxy-D-glucuronate. UDP-N-acetyl-alpha-D-glucosamine + 2 NAD+ + H2O <=> UDP-N-acetyl-2-amino-2-deoxy-D-glucuronate + 2 NADH + 2 H+ (R00421, EC 1.1.1.136). Catalysed by UDP-N-acetyl-D-glucosamine/UDP-N-acetyl-D-galactosamine dehydrogenase: N0B40_00575, N0B40_04275.
Step 2: UDP-N-acetyl-2-amino-2-deoxy-D-glucuronate <=> UDP-N-acetyl-D-galactosaminuronic acid (R08706, EC 5.1.3.45). Catalysed by UDP-N-acetylglucosamine/UDP-N-acetyl-alpha-D-glucosaminouronate 4-epimerase: N0B40_04270.
Step 3: From the substrate of step 1: UDP-N-acetyl-alpha-D-glucosamine <=> UDP-N-acetyl-D-galactosamine (R00418, EC 5.1.3.7). Catalysed by UDP-N-acetylglucosamine/UDP-N-acetyl-alpha-D-glucosaminouronate 4-epimerase: N0B40_04270.
Step 4: UDP-N-acetyl-D-galactosamine => UDP-N-acetyl-D-galactosaminuronic acid. UDP-N-acetyl-D-galactosamine + 2 NAD+ + H2O <=> UDP-N-acetyl-D-galactosaminuronic acid + 2 NADH + 2 H+ (R06894, EC 1.1.1.-). Catalysed by UDP-N-acetyl-D-glucosamine/UDP-N-acetyl-D-galactosamine dehydrogenase: N0B40_00575, N0B40_04275.

Further reactions
* UDP-glucose => UDP-glucuronate. UDP-glucose + H2O + 2 NAD+ <=> UDP-glucuronate + 2 NADH + 2 H+ (R00286, EC 1.1.1.22). Catalysed by UDPglucose 6-dehydrogenase: N0B40_13930.
* UDP-2-acetamido-2-deoxy-alpha-D-ribo-hex-3-uluronate => UDP-2-acetamido-3-amino-2,3-dideoxy-alpha-D-glucuronate. UDP-2-acetamido-2-deoxy-alpha-D-ribo-hex-3-uluronate + L-Glutamate <=> UDP-2-acetamido-3-amino-2,3-dideoxy-alpha-D-glucuronate + 2-Oxoglutarate (R10141, EC 2.6.1.98). Catalysed by UDP-2-acetamido-2-deoxy-ribo-hexuluronate aminotransferase: N0B40_08300.
* D-Mannose 1-phosphate <=> GDP-mannose. GTP + D-Mannose 1-phosphate <=> Diphosphate + GDP-mannose (R00885, EC 2.7.7.13). Catalysed by mannose-1-phosphate guanylyltransferase: N0B40_15730.

Modules complete in this genome
* CMP-KDO biosynthesis, ribulose-5P => CMP-KDO (M00063)
* dTDP-L-Rha biosynthesis, Glc-1P => dTDP-L-Rha (M00793)
* UDP-L-FucNAc biosynthesis, UDP-GlcNAc => UDP-L-FucNAc (M00923)
* UDP-GalNAcA biosynthesis, UDP-GlcNAc => UDP-GalNAcA (M01036)
